Organism: Reinekea marinisedimentorum. Proteins placed by automatic annotation (unreviewed entries).

Member: glucose-1-phosphate adenylyltransferase (EC 2.7.7.27). Genes: glgC (BCF53_104100, A0A4R3I778), glgC (BCF53_101348, A0A4R3ICU4)
  alpha-D-glucose 1-phosphate + ATP + H(+) = ADP-alpha-D-glucose + diphosphate [RHEA:12120]
Member: starch synthase (EC 2.4.1.21). Genes: glgA (BCF53_104101, A0A4R3I7I9)
  [(1->4)-alpha-D-glucosyl](n) + ADP-alpha-D-glucose = [(1->4)-alpha-D-glucosyl](n+1) + ADP + H(+) [RHEA:18189]
Other members. Genes: glgB (BCF53_11823, A0A4R3HXU2)

Pathway: glycogen biosynthesis (glycan biosynthesis) in Reinekea marinisedimentorum.
